TCA cycle in Pyrococcus furiosus DSM 3638

Genome GCF_000007305.1 (Euryarchaeota); 6 of 16 orthologous groups present.

- GltA, Citrate synthase (COG0372; EC 2.3.3.16): PF_RS01035 (WP_011011316.1, 377 aa)
  oxaloacetate + acetyl-CoA + H2O = citrate + CoA + H(+)
- AcnA, Aconitase A (COG1048; EC 4.2.1.3): PF_RS01025 (WP_011011314.1, 831 aa)
  citrate = D-threo-isocitrate
- Icd, Isocitrate dehydrogenase (COG0538; EC 1.1.1.42): PF_RS01030 (WP_011011315.1, 400 aa)
  D-threo-isocitrate + NADP(+) = 2-oxoglutarate + CO2 + NADPH
- LeuB, Isocitrate dehydrogenase (COG0473; EC 1.1.1.42): PF_RS04720 (WP_011012076.1, 355 aa)
  D-threo-isocitrate + NADP(+) = 2-oxoglutarate + CO2 + NADPH
- TtdA, Fumarate hydratase class I, N-terminal domain (COG1951; EC 4.2.1.2): PF_RS08865 (WP_011012895.1, 272 aa)
  (S)-malate = fumarate + H2O
- FumA, Fumarate hydratase class I, C-terminal domain (COG1838; EC 4.2.1.2): PF_RS08860 (WP_011012894.1, 166 aa)
  (S)-malate = fumarate + H2O
Not found in this genome: AcnB (COG1049), IcdM (COG2838), SucA (COG0567), SucD (COG0074), SucC (COG0045), SdhA (COG1053), SdhB/FrdB (COG0479), FumC (COG0114), Mdh (COG0039), AllD (COG2055)
